Organism: Triticum turgidum

Inferred computationally, by protein orthology, from the curated rice pathway; names of forms and residue numbers follow that pathway's proteins.

Steps in order:

(1) Asparaginase
H2O + L-Asn => L-Asp + NH3
Compartment: cytosol
Catalysed by: asparaginase, asparaginase activity (EC 3.5.1.1)
Where:
  L-Asn = L-asparagine zwitterion
  L-Asp = L-aspartate(1-)
  asparaginase = any of Homologues of L-asparaginase 4 precursor (LOC_OS04G58600.1), Homologues of L-asparaginase precursor protein (LOC_OS04G46370.1), Homologues of asparaginase (LOC_Os04g55710)
  Homologues of L-asparaginase 4 precursor (LOC_OS04G58600.1) = any of TRITD2Av1G289210, TRITD2Bv1G258360
  Homologues of L-asparaginase precursor protein (LOC_OS04G46370.1) = any of TRITD2Av1G244390, TRITD2Bv1G205050
  Homologues of asparaginase (LOC_Os04g55710) = any of TRITD2Av1G294200, TRITD2Av1G274320, TRITD2Bv1G238070, TRITD2Bv1G238060, TRITD2Bv1G263560, TRITD2Av1G274240
Next: step 2
Leads on, in another pathway, to: Aspartate aminotransferase; Conversion of L-Glu to L-Asp

(2) Aspartate aminotransferase
L-Asp + 2OG => L-Glu + OA
Compartment: cytosol
Where:
  2OG = 2-oxoglutarate(2-)
  L-Glu = L-glutamate(1-)
  OA = oxaloacetate(2-)

Genes (10): TRITD2Av1G244390, TRITD2Av1G274240, TRITD2Av1G274320, TRITD2Av1G289210, TRITD2Av1G294200, TRITD2Bv1G205050, TRITD2Bv1G238060, TRITD2Bv1G238070, TRITD2Bv1G258360, TRITD2Bv1G263560

Pathway: Asparagine degradation I
Plant Reactome R-TTU-1119393; GO: obsolete L-asparagine catabolic process via L-aspartate (GO:0033345)

Parent pathway: Amino acid catabolism